A KEGG organism pathway
Organism: Sedimentibacter sp. zth1 (Prokaryotes > Bacteria > other Bacillota > Sedimentibacter)
Genes are placed on KEGG's reference pathway by orthology. The organism may not use every step.

Interactions and regulation (reference wiring, genes placed by orthology)
* Key: -> activation, -| inhibition, => induced expression, =| repressed expression, --- binding, -+- dissociation, ..> indirect effect, -/- lost interaction, ... state change.
* JYG23_10035 [vicK] -> JYG23_10040 [vicR] (phosphorylation)
* Bacitracin is linked to the complex of JYG23_10095 [braE] + JYG23_10100 [braD] (relation type not given)
* the complex of JYG23_07450 [cheA] + JYG23_07730 [mcp] group (JYG23_07730 [mcp], JYG23_08520 [mcp], JYG23_09120 [mcp], JYG23_12485 [mcp], JYG23_12505 [mcp], JYG23_12955 [mcp], JYG23_13765 [mcp], JYG23_13830 [mcp]) + JYG23_07445 [cheW] -> JYG23_07550 [cheY]/JYG23_13940 [cheY]; JYG23_07435 [cheB]; JYG23_12605 [cheV] (phosphorylation)
* JYG23_07435 [cheB] -| JYG23_07730 [mcp] group (demethylation)
* JYG23_07440 [cheR] -> JYG23_07730 [mcp] group (methylation)
* JYG23_02685 [arlS] -> JYG23_02680 [arlR] (phosphorylation)
* JYG23_06660 [agrD] is linked to JYG23_01530 [agrC]/JYG23_14305 [agrC] via AIP-1/AIP-2/AIP-3
* JYG23_01530 [agrC]/JYG23_14305 [agrC] -> JYG23_14300 [agrA] (phosphorylation)
* L-Glutamine is linked to JYG23_02570 [glnK] (relation type not given)
* JYG23_02570 [glnK] -> JYG23_02565 [glnL] (phosphorylation)
* JYG23_02565 [glnL] => glsA
* JYG23_00725 [flgM] -| JYG23_07515 [fliA]
* JYG23_10095 [braE] -> JYG23_10105 [braS]
* JYG23_10105 [braS] -> JYG23_10110 [braR] (phosphorylation)
* JYG23_10110 [braR] => JYG23_10100 [braD]; JYG23_10095 [braE]

Genes
* JYG23_07410: flagellin [K02406]
* JYG23_07415: flagellin [K02406]
* JYG23_07515: FliA/WhiG family RNA polymerase sigma factor [K02405]
* JYG23_07570: MotA/TolQ/ExbB proton channel family protein [K02556]
* JYG23_03175: response regulator transcription factor [K07775]
* JYG23_10035: HAMP domain-containing protein [K07652; EC 2.7.13.3]
* JYG23_10040: response regulator transcription factor [K07668]
* dnaA (JYG23_10875): chromosomal replication initiator protein DnaA [K02313]
* JYG23_10095: FtsX-like permease family protein [K19084]
* JYG23_10100: ABC transporter ATP-binding protein [K19083]
* JYG23_10105: sensor histidine kinase [K19081; EC 2.7.13.3]
* JYG23_10110: response regulator transcription factor [K19082]
* JYG23_04665: AMP-binding protein [K03367; EC 6.1.1.13]
* JYG23_04660: hypothetical protein [K14188; EC 6.1.1.13]
* JYG23_06375: M15 family metallopeptidase [K07260; EC 3.4.17.14]
* JYG23_04670: VanW family protein [K18346]
* JYG23_10725: D-alanine--D-alanine ligase [K18856; EC 6.3.2.35]
* JYG23_02685: HAMP domain-containing protein [K18940; EC 2.7.13.3]
* JYG23_02680: response regulator transcription factor [K18941]
* spo0A (JYG23_05005): sporulation transcription factor Spo0A [K07699]
* JYG23_14425: NAD-dependent malic enzyme [K00027; EC 1.1.1.38]
* JYG23_09130: response regulator transcription factor [K07705]
* JYG23_03470: ABC transporter ATP-binding protein [K09697; EC 7.2.2.4]
* JYG23_03465: ABC transporter permease [K09696]
* JYG23_06665: accessory gene regulator
* JYG23_06660: cyclic lactone autoinducer peptide [K07800]
* JYG23_01530: GHKL domain-containing protein [K07706; EC 2.7.13.3]
* JYG23_14305: GHKL domain-containing protein [K07706; EC 2.7.13.3]
* JYG23_14300: LytTR family transcriptional regulator DNA-binding domain-containing protein [K07707]
* JYG23_00755: carbon storage regulator [K03563]
* JYG23_09005: hypothetical protein [K02651]
* JYG23_09020: CpaF family protein [K02283; EC 7.4.2.8]
* tadA (JYG23_09465): Flp pilus assembly complex ATPase component TadA [K02283; EC 7.4.2.8]
* tadA (JYG23_12400): Flp pilus assembly complex ATPase component TadA [K02283; EC 7.4.2.8]
* JYG23_09015: type II secretion system F family protein [K12510]
* JYG23_09010: type II secretion system F family protein [K12511]
* glnA (JYG23_06705): type I glutamate--ammonia ligase [K01915; EC 6.3.1.2]
* JYG23_10365: glutamine synthetase [K01915; EC 6.3.1.2]
* JYG23_11200: CoA transferase subunit
* JYG23_11195: CoA transferase subunit
* JYG23_14030: short-chain fatty acid transporter [K02106]
* JYG23_11205: acetyl-CoA C-acetyltransferase [K00626; EC 2.3.1.9]
* rpoN (JYG23_01835): RNA polymerase factor sigma-54 [K03092]
* JYG23_07440: protein-glutamate O-methyltransferase CheR [K00575; EC 2.1.1.80]
* JYG23_07730: transporter substrate-binding domain-containing protein [K03406]
* JYG23_08520: cache domain-containing protein [K03406]
* JYG23_09120: HAMP domain-containing protein [K03406]
* JYG23_12485: HAMP domain-containing protein [K03406]
* JYG23_12505: HAMP domain-containing protein [K03406]
* JYG23_12955: HAMP domain-containing protein [K03406]
* JYG23_13765: HAMP domain-containing protein [K03406]
* JYG23_13830: CHASE3 domain-containing protein [K03406]
* JYG23_07445: purine-binding chemotaxis protein CheW [K03408]
* JYG23_07450: chemotaxis protein CheA [K03407; EC 2.7.13.3]
* JYG23_07550: response regulator [K03413]
* JYG23_13940: response regulator [K03413]
* JYG23_07435: chemotaxis response regulator protein-glutamate methylesterase [K03412; EC 3.1.1.61, 3.5.1.44]
* JYG23_12605: chemotaxis protein CheV [K03415]
* JYG23_02570: ATP-binding protein [K07717; EC 2.7.13.3]
* JYG23_02565: response regulator [K07719]
* glsA (JYG23_14280): glutaminase [K01425; EC 3.5.1.2]
* wecB (JYG23_10165): UDP-N-acetylglucosamine 2-epimerase (non-hydrolyzing) [K01791; EC 5.1.3.14]
* JYG23_00725: flagellar biosynthesis anti-sigma factor FlgM [K02398]

The pathway described above: Two-component system - Sedimentibacter sp. zth1
KEGG pathway sedz02020
Class: Environmental Information Processing > Signal transduction
